Organism: Asparagus officinalis
Source: MapMan bin assignment (PLAZA 5.0)

Genes assigned to this bin (2):
- evm.TU.AsparagusV1_Unassigned.414.V1.1
- evm.TU.AsparagusV1_Unassigned.415.V1.1

MapMan bin: Phytohormone action > abscisic acid > perception and signalling > perception modulator (ABAR)
Identifier: 11.1.2.6
Parent bin: Phytohormone action > abscisic acid > perception and signalling
